# Cell wall organisation > hemicellulose > xyloglucan > modification and degradation > 1,6-alpha-xylosidase

Organism: Helianthus annuus
Source: MapMan bin assignment (PLAZA 5.0)

Genes assigned to this bin (2):
- HanXRQChr08g0213821
- HanXRQChr16g0529301

Identifier: 21.2.1.2.5
Parent bin: Cell wall organisation > hemicellulose > xyloglucan > modification and degradation
